A KEGG organism pathway
Organism: Methanofollis aquaemaris (Prokaryotes > Archaea > Methanobacteriota > Methanofollis)
Projected from a reference pathway through KEGG orthologs, so not all of it need apply to this organism.

Reactions
* Glycine => L-Serine. 5,10-Methylenetetrahydrofolate + Glycine + H2O <=> Tetrahydrofolate + L-Serine (R00945, EC 2.1.2.1). Catalysed by glycine hydroxymethyltransferase: RJ40_09470.
* 2-Phospho-D-glycerate <=> Phosphoenolpyruvate. 2-Phospho-D-glycerate <=> Phosphoenolpyruvate + H2O (R00658, EC 4.2.1.11). Catalysed by enolase 1/2/3: RJ40_01320, RJ40_09580.
* Phosphoenolpyruvate => Oxaloacetate. Orthophosphate + Oxaloacetate <=> H2O + Phosphoenolpyruvate + CO2 (R00345, EC 4.1.1.31). Catalysed by phosphoenolpyruvate carboxylase: RJ40_09525.
* Oxaloacetate => (S)-Malate. (S)-Malate + NAD+ <=> Oxaloacetate + NADH + H+ (R00342, EC 1.1.1.37). Catalysed by malate dehydrogenase: RJ40_07735, RJ40_11410.
* CO2 => Formylmethanofuran. Formylmethanofuran + 2 Oxidized ferredoxin + H2O <=> Methanofuran + 2 Reduced ferredoxin + CO2 + 2 H+ (R03015, EC 1.2.7.12). Catalysed by formylmethanofuran dehydrogenase subunit A: RJ40_02845, RJ40_06065; formylmethanofuran dehydrogenase subunit B: RJ40_02840, RJ40_06060; formylmethanofuran dehydrogenase subunit C: RJ40_06070.
* Coenzyme M 7-mercaptoheptanoylthreonine-phosphate heterodisulfide => Coenzyme B + Coenzyme M. Coenzyme B + Coenzyme M + 2 Reduced ferredoxin + 2 CO2 + 2 H+ <=> Coenzyme M 7-mercaptoheptanoylthreonine-phosphate heterodisulfide + 2 Oxidized ferredoxin + 2 Formate (R11944, EC 1.8.98.6). Catalysed by formate dehydrogenase (coenzyme F420) beta subunit: RJ40_03445; formate dehydrogenase (coenzyme F420) alpha subunit: RJ40_03450.
* (2R)-3-Sulfolactate => 3-Sulfopyruvate. (2R)-3-Sulfolactate + NAD+ <=> 3-Sulfopyruvate + NADH + H+ (R07136, EC 1.1.1.37). Catalysed by malate dehydrogenase: RJ40_07735, RJ40_11410.
* Glycerone phosphate <=> D-Fructose 1,6-bisphosphate. D-Fructose 1,6-bisphosphate <=> Glycerone phosphate + D-Glyceraldehyde 3-phosphate (R01068, EC 4.1.2.13). Catalysed by fructose-bisphosphate aldolase / 6-deoxy-5-ketofructose 1-phosphate synthase: RJ40_00525; fructose-bisphosphate aldolase / 2-amino-3,7-dideoxy-D-threo-hept-6-ulosonate synthase: RJ40_08670, RJ40_08675.
* D-Fructose 1,6-bisphosphate => D-Fructose 6-phosphate. D-Fructose 1,6-bisphosphate + H2O <=> D-Fructose 6-phosphate + Orthophosphate (R00762, EC 3.1.3.11). Catalysed by fructose-1,6-bisphosphatase I: RJ40_00530.
* D-Ribulose 5-phosphate + Formaldehyde <=> D-arabino-Hex-3-ulose 6-phosphate (R05338, EC 4.1.2.43). Catalysed by bifunctional enzyme Fae/Hps: RJ40_03655; 3-hexulose-6-phosphate synthase / 6-phospho-3-hexuloisomerase: RJ40_11130.
* D-arabino-Hex-3-ulose 6-phosphate <=> D-Fructose 6-phosphate (R05339, EC 5.3.1.27). Catalysed by 6-phospho-3-hexuloisomerase: hxlB (RJ40_01760), RJ40_09880; 3-hexulose-6-phosphate synthase / 6-phospho-3-hexuloisomerase: RJ40_11130.
* CO2 <=> CO. CO + H2O + 2 Oxidized ferredoxin <=> CO2 + 2 Reduced ferredoxin + 2 H+ (R07157, EC 1.2.7.4). Catalysed by anaerobic carbon-monoxide dehydrogenase catalytic subunit: cooS (RJ40_02225).
* L-Serine => 5,10-Methylenetetrahydromethanopterin. L-Serine + 5,6,7,8-Tetrahydromethanopterin <=> 5,10-Methylenetetrahydromethanopterin + Glycine + H2O (R09099, EC 2.1.2.1). Catalysed by glycine hydroxymethyltransferase: RJ40_09470.
* Formate => CO2. Formate + Coenzyme F420 <=> CO2 + Reduced coenzyme F420 (R10797, EC 1.17.98.3). Catalysed by formate dehydrogenase (coenzyme F420) beta subunit: RJ40_03445; formate dehydrogenase (coenzyme F420) alpha subunit: RJ40_03450.
* Formylmethanofuran => Formate. Formylmethanofuran + H2O <=> Formate + Methanofuran (R08060, EC 1.2.7.12). Catalysed by formylmethanofuran dehydrogenase subunit A: RJ40_02845, RJ40_06065; formylmethanofuran dehydrogenase subunit B: RJ40_02840, RJ40_06060; formylmethanofuran dehydrogenase subunit C: RJ40_06070.
* 5,6,7,8-Tetrahydromethanopterin + Formaldehyde => 5,10-Methylenetetrahydromethanopterin. 5,6,7,8-Tetrahydromethanopterin + Formaldehyde <=> 5,10-Methylenetetrahydromethanopterin + H2O (R08058, EC 4.2.1.147). Catalysed by bifunctional enzyme Fae/Hps: RJ40_03655.

Compounds on the reference map, across all species
CO2; Pyruvate; Acetyl-CoA; Acetate; Oxaloacetate; Glycine; Glyoxylate; Formate; L-Serine; Formaldehyde; Phosphoenolpyruvate; L-Tyrosine; D-Fructose 6-phosphate; Tetrahydrofolate; Glycerone phosphate; D-Glyceraldehyde 3-phosphate; Methanol; 5,10-Methylenetetrahydrofolate; (S)-Malate; Hydroxypyruvate; Glycerone; 3-Phospho-D-glycerate; D-Ribulose 5-phosphate; Methylamine; Acetyl phosphate; D-Xylulose 5-phosphate; CO; D-Glycerate; 2-Oxoadipate; D-Fructose 1,6-bisphosphate; Tyramine; Dimethylamine; Trimethylamine; Sulfoacetaldehyde; 2-Phospho-D-glycerate; Methanofuran; Coenzyme F420; Formylmethanofuran; O-Phospho-L-serine; S-Formylglutathione; N-Methyl-L-glutamate; Reduced coenzyme F420; Trimethylamine N-oxide; 5,6,7,8-Tetrahydromethanopterin; 5-Formyl-5,6,7,8-tetrahydromethanopterin; Methane; 3-Phosphonooxypyruvate; Coenzyme M; 2-(Methylthio)ethanesulfonate; 5,10-Methenyltetrahydromethanopterin; L-Malyl-CoA; 5,10-Methylenetetrahydromethanopterin; 5-Methyl-5,6,7,8-tetrahydromethanopterin; Coenzyme B; 5-Amino-6-(1-D-ribitylamino)uracil; Coenzyme M 7-mercaptoheptanoylthreonine-phosphate heterodisulfide; 3-Sulfopyruvate; D-arabino-Hex-3-ulose 6-phosphate; (2R)-O-Phospho-3-sulfolactate; (2R)-3-Sulfolactate; S-(Hydroxymethyl)glutathione; (R)-(Homo)2-citrate; 2-Oxopimelate; 2-Oxosuberate; 7-Oxoheptanoic acid; 7-Mercaptoheptanoic acid; 7-Mercaptoheptanoylthreonine; (-)-threo-Iso(homo)2-citrate; (R)-(Homo)3-citrate; (-)-threo-Iso(homo)3-citrate; 5-Methyl-H4SPT; Tetrahydrosarcinapterin; Coenzyme F420-3; Coenzyme F420-1; Coenzyme F420-0; 7,8-Didemethyl-8-hydroxy-5-deazariboflavin; (2S)-Lactyl-2-diphospho-5'-guanosine; (2S)-2-Phospholactate; cis-(Homo)2-aconitate; cis-(Homo)3-aconitate; gamma-Glutamyltyramine; (5-Formylfuran-3-yl)methyl phosphate; [5-(Aminomethyl)furan-3-yl]methyl phosphate; [5-(Aminomethyl)furan-3-yl]methyl diphosphate; (4-{4-[2-(gamma-L-Glutamylamino)ethyl]phenoxymethyl}furan-2-yl)methanamine; 5-Amino-5-(4-hydroxybenzyl)-6-(D-ribitylimino)-5,6-dihydrouracil; Dehydro coenzyme F420-0; Enolpyruvoyl-2-diphospho-5'-guanosine

Name of this pathway: Methane metabolism - Methanofollis aquaemaris
KEGG pathway maqe00680
Class: Metabolism > Energy metabolism

Methane is metabolized principally by methanotrophs and methanogens in the global carbon cycle. Methanotrophs consume methane as the only source of carbon, while methanogens produce methane as a metabolic byproduct. Methylotrophs, which are microorganisms that can obtain energy for growth by oxidizing one-carbon compounds, such as methanol and methane, are situated between methanotrophs and methanogens. Methanogens can obtain energy for growth by converting a limited number of substrates to methane under anaerobic conditions. Three types of methanogenic pathways are known: CO2 to methane, methanol to methane, and acetate to methane. Methanogens use 2-mercaptoethanesulfonate (CoM; coenzyme M) as the terminal methyl carrier in methanogenesis and have four enzymes for CoM biosynthesis. Coenzyme B-Coenzyme M heterodisulfide reductase (Hdr), requiring for the final reaction steps of methanogenic pathway, is divided into two types: cytoplasmic HdrABC in most methanogens and membrane-bound HdrED in Methanosarcina species. In methanotrophs and methyltrophs methane is oxidized to form formaldehyde, which is at the diverging point for further oxidation to CO2 for energy source and assimilation for biosynthesis. There are three pathways that convert formaldehyde to C2 or C3 compounds: serine pathway, ribulose monophosphate pathway, and xylulose monophosphate pathway. The first two pathways are found in prokaryotes and the third is found in yeast. As a special case of methylotrophs, various amines can be used as carbon sources in trimethylamine metabolism.

Modules complete in this genome
* F420 biosynthesis, archaea (M00378)
* 2-Oxocarboxylic acid chain extension, 2-oxoglutarate => 2-oxoadipate => 2-oxopimelate => 2-oxosuberate (M00608)
* Methanogenesis, CO2 => methane (M00567)

Related pathways
* Glycolysis / Gluconeogenesis; Pentose phosphate pathway; Glycine, serine and threonine metabolism; Lysine biosynthesis; Glyoxylate and dicarboxylate metabolism; Other carbon fixation pathways; Riboflavin metabolism; Folate biosynthesis; Nitrogen metabolism; Sulfur metabolism
